AGORA2 Proteus vulgaris 08MAS1600: Arginine and proline metabolism
Organism: Proteus vulgaris 08MAS1600
21 reactions and 27 genes.
Reactions are grouped by the subsystem they have in other AGORA2 strains.

1. 5-deoxyadenosine nuclosidase (5DOAN)
   5-Deoxyadenosine + Water → 5-deoxyribose + Adenine  (cytoplasm)

2. acetylglutamate kinase (ACGK), EC 2.7.2.8
   N-acetyl-L-glutamate(2-) + ATP → N-acetyl-L-gamma-glutamyl phosphate(3-) + ADP  (cytoplasm)
   Genes: Proteus_vulgaris_08MAS1600__.RAST.CDS.3179

3. acetylornithine transaminase (ACOTA), EC 2.6.1.11
   N(2)-acetyl-L-ornithine + 2-Oxoglutarate ⇌ 2-acetamido-5-oxopentanoate + L-glutamate  (cytoplasm)
   Genes: Proteus_vulgaris_08MAS1600__.RAST.CDS.2416

4. glutamate 5-kinase (GLU5K), EC 2.7.2.11
   ATP + L-glutamate → ADP + L-Glutamate 5-phosphate  (cytoplasm)
   Genes: Proteus_vulgaris_08MAS1600__.RAST.CDS.337

5. Glutamate-5-semialdehyde dehydrogenase, reversible (G5SDr), EC 1.2.1.41
   L-Glutamate 5-phosphate + proton + Nicotinamide adenine dinucleotide phosphate - reduced ⇌ L-Glutamate 5-semialdehyde + Nicotinamide adenine dinucleotide phosphate + hydrogenphosphate  (cytoplasm)
   Genes: Proteus_vulgaris_08MAS1600__.RAST.CDS.336

6. allophanate hydrolase (ALPHNH), EC 3.5.1.54
   Allophanate + Water + 3 proton → 2 Carbon dioxide + 2 Ammonium  (cytoplasm)
   Genes: Proteus_vulgaris_08MAS1600__.RAST.CDS.259 and Proteus_vulgaris_08MAS1600__.RAST.CDS.259

7. arginine decarboxylase (ARGDC), EC 4.1.1.19
   L-arginine + proton → agmatinium(2+) + Carbon dioxide  (cytoplasm)
   Genes: Proteus_vulgaris_08MAS1600__.RAST.CDS.1844 or Proteus_vulgaris_08MAS1600__.RAST.CDS.2278

8. agmatinase (AGMT), EC 3.5.3.11
   agmatinium(2+) + Water → Putrescine + Urea  (cytoplasm)
   Genes: Proteus_vulgaris_08MAS1600__.RAST.CDS.1845

9. urease (UREA), EC 3.5.1.5
   Water + 2 proton + Urea → Carbon dioxide + 2 Ammonium  (cytoplasm)
   Genes: (Proteus_vulgaris_08MAS1600__.RAST.CDS.124 and Proteus_vulgaris_08MAS1600__.RAST.CDS.123 and Proteus_vulgaris_08MAS1600__.RAST.CDS.125) or (Proteus_vulgaris_08MAS1600__.RAST.CDS.122 and Proteus_vulgaris_08MAS1600__.RAST.CDS.126 and Proteus_vulgaris_08MAS1600__.RAST.CDS.120 and Proteus_vulgaris_08MAS1600__.RAST.CDS.121)

10. Carbamate kinase (CBMK)
   ATP + Carbon dioxide + Ammonium → ADP + Carbamoyl phosphate + 2 proton  (cytoplasm)
   Genes: Proteus_vulgaris_08MAS1600__.RAST.CDS.1717 or Proteus_vulgaris_08MAS1600__.RAST.CDS.2665 or Proteus_vulgaris_08MAS1600__.RAST.CDS.196

11. L-Erythro-4-Hydroxyglutamate:2-Oxoglutarate Aminotransferase (EHGLAT), EC 2.6.1.1
   2-Oxoglutarate + erythro-4-hydroxy-L-glutamate(1-) → 4-hydroxy-2-oxoglutarate(2-) + L-glutamate  (cytoplasm)
   Genes: Proteus_vulgaris_08MAS1600__.RAST.CDS.3087 or Proteus_vulgaris_08MAS1600__.RAST.CDS.1319

12. 2-dehydro-3-deoxy-phosphogluconate aldolase (DDPGA), EC 4.1.2.14
   4-hydroxy-2-oxoglutarate(2-) ⇌ glyoxylate + Pyruvate  (cytoplasm)
   Genes: (Proteus_vulgaris_08MAS1600__.RAST.CDS.3328 or Proteus_vulgaris_08MAS1600__.RAST.CDS.1793) and (Proteus_vulgaris_08MAS1600__.RAST.CDS.1793 or Proteus_vulgaris_08MAS1600__.RAST.CDS.3328)

13. methylthioadenosine nucleosidase (MTAN), EC 3.2.2.16
   5-Methylthioadenosine + Water → 5-Methylthio-D-ribose + Adenine  (cytoplasm)
   Genes: Proteus_vulgaris_08MAS1600__.RAST.CDS.28 and Proteus_vulgaris_08MAS1600__.RAST.CDS.28

14. L-ProlineNADP+ 5-oxidoreductase (P5CRyr), EC 1.5.1.2
   Nicotinamide adenine dinucleotide phosphate + L-proline ⇌ 1-Pyrroline-5-carboxylate + 2 proton + Nicotinamide adenine dinucleotide phosphate - reduced  (cytoplasm)
   Genes: Proteus_vulgaris_08MAS1600__.RAST.CDS.369

15. L-ProlineNAD+ 5-Oxidoreductase (PRO1x), EC 1.5.1.2, 1.5.99.8
   Nicotinamide adenine dinucleotide + L-proline → 1-Pyrroline-5-carboxylate + 2 proton + Nicotinamide adenine dinucleotide - reduced  (cytoplasm)
   Genes: Proteus_vulgaris_08MAS1600__.RAST.CDS.369

16. Proline Dehydrogenase (PROD2), EC 1.5.-.-, 1.5.99.8
   Flavin adenine dinucleotide oxidized + L-proline → 1-Pyrroline-5-carboxylate + Flavin adenine dinucleotide reduced + proton  (cytoplasm)
   Genes: Proteus_vulgaris_08MAS1600__.RAST.CDS.2091

17. Proline dehydrogenase (trans-4-Hydroxy-L-proline) (PROD3), EC 1.5.99.8
   trans-4-hydroxy-L-proline + Flavin adenine dinucleotide oxidized ⇌ L-1-Pyrroline-3-hydroxy-5-carboxylate + Flavin adenine dinucleotide reduced + proton  (cytoplasm)
   Genes: Proteus_vulgaris_08MAS1600__.RAST.CDS.2091

18. Glutathionylspermidine amidase (GSPMDA), EC 3.5.1.78
   Glutathionylspermidine + Water → Reduced glutathione + Spermidine  (cytoplasm)
   Genes: Proteus_vulgaris_08MAS1600__.RAST.CDS.3

19. Glutathionylspermidine synthetase (GSPMDS), EC 6.3.1.8
   ATP + Reduced glutathione + Spermidine → ADP + Glutathionylspermidine + proton + hydrogenphosphate  (cytoplasm)
   Genes: Proteus_vulgaris_08MAS1600__.RAST.CDS.3

20. Spermidine acetyltransferase (SPMDAT1), EC 2.3.1.57
   Acetyl-CoA + Spermidine → N(1)-acetylspermidinium(2+) + Coenzyme A + proton  (cytoplasm)
   Genes: Proteus_vulgaris_08MAS1600__.RAST.CDS.2045

21. Spermidine acetyltransferase (N8) (SPMDAT2), EC 2.3.1.57, 2.6.1.29
   Acetyl-CoA + Spermidine → Coenzyme A + proton + N(8)-acetylspermidinium(2+)  (cytoplasm)
   Genes: Proteus_vulgaris_08MAS1600__.RAST.CDS.2045

Genes: Proteus_vulgaris_08MAS1600__.RAST.CDS.3179, Proteus_vulgaris_08MAS1600__.RAST.CDS.2416, Proteus_vulgaris_08MAS1600__.RAST.CDS.1845, Proteus_vulgaris_08MAS1600__.RAST.CDS.259, Proteus_vulgaris_08MAS1600__.RAST.CDS.1844, Proteus_vulgaris_08MAS1600__.RAST.CDS.2278, Proteus_vulgaris_08MAS1600__.RAST.CDS.1717, Proteus_vulgaris_08MAS1600__.RAST.CDS.2665, Proteus_vulgaris_08MAS1600__.RAST.CDS.196, Proteus_vulgaris_08MAS1600__.RAST.CDS.3328, Proteus_vulgaris_08MAS1600__.RAST.CDS.1793, Proteus_vulgaris_08MAS1600__.RAST.CDS.3087, Proteus_vulgaris_08MAS1600__.RAST.CDS.1319, Proteus_vulgaris_08MAS1600__.RAST.CDS.336, Proteus_vulgaris_08MAS1600__.RAST.CDS.337, Proteus_vulgaris_08MAS1600__.RAST.CDS.3, Proteus_vulgaris_08MAS1600__.RAST.CDS.28, Proteus_vulgaris_08MAS1600__.RAST.CDS.369, Proteus_vulgaris_08MAS1600__.RAST.CDS.2091, Proteus_vulgaris_08MAS1600__.RAST.CDS.2045, Proteus_vulgaris_08MAS1600__.RAST.CDS.124, Proteus_vulgaris_08MAS1600__.RAST.CDS.123, Proteus_vulgaris_08MAS1600__.RAST.CDS.125, Proteus_vulgaris_08MAS1600__.RAST.CDS.122, Proteus_vulgaris_08MAS1600__.RAST.CDS.126, Proteus_vulgaris_08MAS1600__.RAST.CDS.120, Proteus_vulgaris_08MAS1600__.RAST.CDS.121